Pavir.1NG086200 targets (part 4 of 13)
Panicum virgatum, PlantRegMap

Genes with the motif in their promoter, continued:
Pavir.2NG618000, Pavir.2NG618800, Pavir.2NG619200, Pavir.2NG619700, Pavir.2NG619900, Pavir.2NG620600, Pavir.2NG620800, Pavir.2NG622000, Pavir.2NG622100, Pavir.2NG622200, Pavir.2NG622700, Pavir.2NG623100, Pavir.2NG623400, Pavir.2NG623700, Pavir.2NG624600, Pavir.2NG624900, Pavir.2NG625000, Pavir.2NG626300, Pavir.2NG626500, Pavir.2NG626800, Pavir.2NG627100, Pavir.2NG627300, Pavir.2NG627700, Pavir.2NG627800, Pavir.2NG628500,
Pavir.2NG629100, Pavir.2NG629600, Pavir.2NG630100, Pavir.2NG630200, Pavir.2NG630700, Pavir.2NG631200, Pavir.2NG632800, Pavir.2NG633700, Pavir.2NG634500, Pavir.2NG634600, Pavir.2NG635700, Pavir.2NG636500, Pavir.2NG636800, Pavir.2NG637400, Pavir.2NG637800, Pavir.2NG638700, Pavir.2NG639700, Pavir.2NG640600, Pavir.2NG640800, Pavir.2NG641600, Pavir.2NG642000, Pavir.2NG642200, Pavir.2NG642400, Pavir.2NG642600, Pavir.2NG643000,
Pavir.2NG643100, Pavir.2NG643500, Pavir.2NG644900, Pavir.2NG645000, Pavir.2NG645500, Pavir.2NG646100, Pavir.2NG646200, Pavir.2NG646500, Pavir.2NG646900, Pavir.2NG647100, Pavir.2NG647200, Pavir.2NG647800, Pavir.2NG647900, Pavir.2NG648200, Pavir.2NG648300, Pavir.2NG648800, Pavir.2NG649300, Pavir.2NG650200, Pavir.2NG650300, Pavir.2NG650600, Pavir.2NG651100, Pavir.2NG652100, Pavir.3KG001200, Pavir.3KG001400, Pavir.3KG001600,
Pavir.3KG001700, Pavir.3KG002700, Pavir.3KG002900, Pavir.3KG005000, Pavir.3KG005700, Pavir.3KG005800, Pavir.3KG006000, Pavir.3KG006800, Pavir.3KG008200, Pavir.3KG008300, Pavir.3KG008600, Pavir.3KG008800, Pavir.3KG009300, Pavir.3KG009600, Pavir.3KG010100, Pavir.3KG010400, Pavir.3KG010500, Pavir.3KG011100, Pavir.3KG011600, Pavir.3KG011700, Pavir.3KG012200, Pavir.3KG012900, Pavir.3KG013000, Pavir.3KG014400, Pavir.3KG015200,
Pavir.3KG015600, Pavir.3KG016400, Pavir.3KG016500, Pavir.3KG016600, Pavir.3KG016900, Pavir.3KG017200, Pavir.3KG017300, Pavir.3KG018800, Pavir.3KG019100, Pavir.3KG019500, Pavir.3KG019800, Pavir.3KG019900, Pavir.3KG020400, Pavir.3KG021100, Pavir.3KG021300, Pavir.3KG021800, Pavir.3KG022200, Pavir.3KG022300, Pavir.3KG023900, Pavir.3KG025600, Pavir.3KG025700, Pavir.3KG026000, Pavir.3KG026100, Pavir.3KG026300, Pavir.3KG027800,
Pavir.3KG028300, Pavir.3KG028800, Pavir.3KG029300, Pavir.3KG029900, Pavir.3KG030800, Pavir.3KG031000, Pavir.3KG032100, Pavir.3KG032400, Pavir.3KG032700, Pavir.3KG033000, Pavir.3KG033400, Pavir.3KG034400, Pavir.3KG035100, Pavir.3KG035800, Pavir.3KG036000, Pavir.3KG036800, Pavir.3KG038000, Pavir.3KG038400, Pavir.3KG038800, Pavir.3KG038900, Pavir.3KG039400, Pavir.3KG039500, Pavir.3KG039900, Pavir.3KG040100, Pavir.3KG040600,
Pavir.3KG041100, Pavir.3KG041800, Pavir.3KG042000, Pavir.3KG042500, Pavir.3KG043300, Pavir.3KG045500, Pavir.3KG045800, Pavir.3KG046000, Pavir.3KG046500, Pavir.3KG046600, Pavir.3KG047300, Pavir.3KG047500, Pavir.3KG048600, Pavir.3KG048800, Pavir.3KG049900, Pavir.3KG050000, Pavir.3KG050100, Pavir.3KG050200, Pavir.3KG050500, Pavir.3KG050600, Pavir.3KG051000, Pavir.3KG051100, Pavir.3KG051800, Pavir.3KG052100, Pavir.3KG052500,
Pavir.3KG053200, Pavir.3KG053700, Pavir.3KG054500, Pavir.3KG055200, Pavir.3KG055300, Pavir.3KG055400, Pavir.3KG055600, Pavir.3KG055900, Pavir.3KG056200, Pavir.3KG056700, Pavir.3KG057100, Pavir.3KG057600, Pavir.3KG058300, Pavir.3KG059200, Pavir.3KG059400, Pavir.3KG059800, Pavir.3KG060000, Pavir.3KG060300, Pavir.3KG060900, Pavir.3KG061900, Pavir.3KG062600, Pavir.3KG062700, Pavir.3KG063300, Pavir.3KG063400, Pavir.3KG063900,
Pavir.3KG064100, Pavir.3KG064900, Pavir.3KG065100, Pavir.3KG065200, Pavir.3KG066000, Pavir.3KG066400, Pavir.3KG066700, Pavir.3KG067000, Pavir.3KG067500, Pavir.3KG067700, Pavir.3KG068200, Pavir.3KG068900, Pavir.3KG069700, Pavir.3KG069900, Pavir.3KG070500, Pavir.3KG071100, Pavir.3KG071200, Pavir.3KG071300, Pavir.3KG072300, Pavir.3KG073800, Pavir.3KG073900, Pavir.3KG074100, Pavir.3KG074200, Pavir.3KG074300, Pavir.3KG074500,
Pavir.3KG074600, Pavir.3KG074900, Pavir.3KG075100, Pavir.3KG076400, Pavir.3KG077000, Pavir.3KG077100, Pavir.3KG077200, Pavir.3KG077400, Pavir.3KG078300, Pavir.3KG078500, Pavir.3KG079000, Pavir.3KG079200, Pavir.3KG079700, Pavir.3KG079800, Pavir.3KG079900, Pavir.3KG080200, Pavir.3KG081600, Pavir.3KG081800, Pavir.3KG082600, Pavir.3KG082700, Pavir.3KG083500, Pavir.3KG083600, Pavir.3KG083700, Pavir.3KG084000, Pavir.3KG084600,
Pavir.3KG084700, Pavir.3KG085300, Pavir.3KG086400, Pavir.3KG087300, Pavir.3KG088700, Pavir.3KG089200, Pavir.3KG089400, Pavir.3KG090100, Pavir.3KG090300, Pavir.3KG091100, Pavir.3KG091500, Pavir.3KG091700, Pavir.3KG092000, Pavir.3KG092500, Pavir.3KG092600, Pavir.3KG093100, Pavir.3KG093300, Pavir.3KG093400, Pavir.3KG093700, Pavir.3KG093900, Pavir.3KG094000, Pavir.3KG094300, Pavir.3KG094700, Pavir.3KG094800, Pavir.3KG096200,
Pavir.3KG097100, Pavir.3KG097800, Pavir.3KG098700, Pavir.3KG098800, Pavir.3KG099000, Pavir.3KG099200, Pavir.3KG099400, Pavir.3KG099500, Pavir.3KG100000, Pavir.3KG100400, Pavir.3KG100500, Pavir.3KG100600, Pavir.3KG101100, Pavir.3KG101200, Pavir.3KG102000, Pavir.3KG102100, Pavir.3KG103100, Pavir.3KG103500, Pavir.3KG105500, Pavir.3KG105800, Pavir.3KG106000, Pavir.3KG106600, Pavir.3KG107600, Pavir.3KG107700, Pavir.3KG108100,
Pavir.3KG109000, Pavir.3KG109200, Pavir.3KG109600, Pavir.3KG110000, Pavir.3KG110100, Pavir.3KG110300, Pavir.3KG111000, Pavir.3KG111100, Pavir.3KG111600, Pavir.3KG111700, Pavir.3KG112200, Pavir.3KG112800, Pavir.3KG113600, Pavir.3KG113800, Pavir.3KG114100, Pavir.3KG114200, Pavir.3KG114300, Pavir.3KG115800, Pavir.3KG116500, Pavir.3KG116600, Pavir.3KG117000, Pavir.3KG117700, Pavir.3KG117900, Pavir.3KG118500, Pavir.3KG119500,
Pavir.3KG120100, Pavir.3KG120300, Pavir.3KG120900, Pavir.3KG121600, Pavir.3KG121700, Pavir.3KG122100, Pavir.3KG122200, Pavir.3KG122700, Pavir.3KG122800, Pavir.3KG123200, Pavir.3KG123300, Pavir.3KG124100, Pavir.3KG125700, Pavir.3KG125900, Pavir.3KG126600, Pavir.3KG127800, Pavir.3KG128500, Pavir.3KG128600, Pavir.3KG129000, Pavir.3KG129600, Pavir.3KG129900, Pavir.3KG130400, Pavir.3KG131500, Pavir.3KG132000, Pavir.3KG132500,
Pavir.3KG132800, Pavir.3KG133800, Pavir.3KG134000, Pavir.3KG134300, Pavir.3KG134400, Pavir.3KG134800, Pavir.3KG134900, Pavir.3KG135200, Pavir.3KG135900, Pavir.3KG137000, Pavir.3KG138000, Pavir.3KG138400, Pavir.3KG138600, Pavir.3KG139700, Pavir.3KG140000, Pavir.3KG140400, Pavir.3KG140600, Pavir.3KG140700, Pavir.3KG141700, Pavir.3KG141900, Pavir.3KG142800, Pavir.3KG142900, Pavir.3KG143000, Pavir.3KG143500, Pavir.3KG143600,
Pavir.3KG143800, Pavir.3KG144700, Pavir.3KG145400, Pavir.3KG146300, Pavir.3KG146400, Pavir.3KG146500, Pavir.3KG148100, Pavir.3KG148200, Pavir.3KG149300, Pavir.3KG149700, Pavir.3KG150400, Pavir.3KG150600, Pavir.3KG150700, Pavir.3KG151100, Pavir.3KG151200, Pavir.3KG152200, Pavir.3KG153600, Pavir.3KG153800, Pavir.3KG153900, Pavir.3KG154400, Pavir.3KG154500, Pavir.3KG154600, Pavir.3KG154900, Pavir.3KG155200, Pavir.3KG155600,
Pavir.3KG155700, Pavir.3KG156000, Pavir.3KG156800, Pavir.3KG156900, Pavir.3KG157000, Pavir.3KG157100, Pavir.3KG157500, Pavir.3KG157800, Pavir.3KG158400, Pavir.3KG158500, Pavir.3KG158900, Pavir.3KG159700, Pavir.3KG159900, Pavir.3KG160000, Pavir.3KG161400, Pavir.3KG163000, Pavir.3KG163500, Pavir.3KG164300, Pavir.3KG164800, Pavir.3KG166300, Pavir.3KG167500, Pavir.3KG168200, Pavir.3KG168300, Pavir.3KG168600, Pavir.3KG168800,
Pavir.3KG169000, Pavir.3KG169400, Pavir.3KG170000, Pavir.3KG170300, Pavir.3KG170400, Pavir.3KG170700, Pavir.3KG171300, Pavir.3KG171500, Pavir.3KG172200, Pavir.3KG172300, Pavir.3KG172600, Pavir.3KG172900, Pavir.3KG173100, Pavir.3KG174200, Pavir.3KG175800, Pavir.3KG177100, Pavir.3KG178800, Pavir.3KG178900, Pavir.3KG179000, Pavir.3KG179200, Pavir.3KG179300, Pavir.3KG179500, Pavir.3KG179700, Pavir.3KG180600, Pavir.3KG180800,
Pavir.3KG181600, Pavir.3KG181900, Pavir.3KG182000, Pavir.3KG182100, Pavir.3KG182300, Pavir.3KG182600, Pavir.3KG183000, Pavir.3KG184000, Pavir.3KG184300, Pavir.3KG185100, Pavir.3KG185500, Pavir.3KG186500, Pavir.3KG187200, Pavir.3KG189000, Pavir.3KG189300, Pavir.3KG189500, Pavir.3KG189800, Pavir.3KG190300, Pavir.3KG190400, Pavir.3KG190900, Pavir.3KG192300, Pavir.3KG192800, Pavir.3KG192900, Pavir.3KG194900, Pavir.3KG195300,
Pavir.3KG197200, Pavir.3KG197800, Pavir.3KG197900, Pavir.3KG199000, Pavir.3KG199100, Pavir.3KG199300, Pavir.3KG199400, Pavir.3KG200000, Pavir.3KG200500, Pavir.3KG200700, Pavir.3KG200900, Pavir.3KG202000, Pavir.3KG202300, Pavir.3KG203400, Pavir.3KG204500, Pavir.3KG204600, Pavir.3KG206000, Pavir.3KG207100, Pavir.3KG207900, Pavir.3KG208500, Pavir.3KG208800, Pavir.3KG209100, Pavir.3KG209600, Pavir.3KG209800, Pavir.3KG210700,
Pavir.3KG210800, Pavir.3KG211400, Pavir.3KG211700, Pavir.3KG212400, Pavir.3KG212700, Pavir.3KG213800, Pavir.3KG213900, Pavir.3KG214200, Pavir.3KG214300, Pavir.3KG215200, Pavir.3KG216100, Pavir.3KG216200, Pavir.3KG216300, Pavir.3KG217000, Pavir.3KG217100, Pavir.3KG217300, Pavir.3KG217500, Pavir.3KG217600, Pavir.3KG218900, Pavir.3KG219000, Pavir.3KG219100, Pavir.3KG219300, Pavir.3KG220000, Pavir.3KG220100, Pavir.3KG221400,
Pavir.3KG222000, Pavir.3KG222200, Pavir.3KG223000, Pavir.3KG223100, Pavir.3KG224500, Pavir.3KG225100, Pavir.3KG225500, Pavir.3KG225600, Pavir.3KG226800, Pavir.3KG227300, Pavir.3KG228800, Pavir.3KG229400, Pavir.3KG229500, Pavir.3KG229600, Pavir.3KG229700, Pavir.3KG230200, Pavir.3KG230700, Pavir.3KG230900, Pavir.3KG232200, Pavir.3KG233100, Pavir.3KG233200, Pavir.3KG233800, Pavir.3KG234100, Pavir.3KG235900, Pavir.3KG238200,
Pavir.3KG239800, Pavir.3KG241600, Pavir.3KG241700, Pavir.3KG242100, Pavir.3KG242300, Pavir.3KG244100, Pavir.3KG244800, Pavir.3KG244900, Pavir.3KG245500, Pavir.3KG247300, Pavir.3KG247600, Pavir.3KG247800, Pavir.3KG248100, Pavir.3KG248700, Pavir.3KG249000, Pavir.3KG249400, Pavir.3KG249600, Pavir.3KG250100, Pavir.3KG250400, Pavir.3KG250500, Pavir.3KG250800, Pavir.3KG252400, Pavir.3KG253200, Pavir.3KG253500, Pavir.3KG253600,
Pavir.3KG253800, Pavir.3KG254400, Pavir.3KG255800, Pavir.3KG256400, Pavir.3KG256500, Pavir.3KG257200, Pavir.3KG257800, Pavir.3KG258000, Pavir.3KG258100, Pavir.3KG258300, Pavir.3KG258800, Pavir.3KG258900, Pavir.3KG259700, Pavir.3KG260200, Pavir.3KG261400, Pavir.3KG262100, Pavir.3KG262500, Pavir.3KG263100, Pavir.3KG263400, Pavir.3KG263500, Pavir.3KG264400, Pavir.3KG265800, Pavir.3KG269300, Pavir.3KG270100, Pavir.3KG271100,
Pavir.3KG274100, Pavir.3KG274700, Pavir.3KG274800, Pavir.3KG274900, Pavir.3KG275100, Pavir.3KG275500, Pavir.3KG275600, Pavir.3KG275800, Pavir.3KG275900, Pavir.3KG276400, Pavir.3KG276500, Pavir.3KG276600, Pavir.3KG276800, Pavir.3KG277600, Pavir.3KG278400, Pavir.3KG278700, Pavir.3KG278800, Pavir.3KG279000, Pavir.3KG279400, Pavir.3KG279500, Pavir.3KG279700, Pavir.3KG280000, Pavir.3KG280200, Pavir.3KG280700, Pavir.3KG280800,
Pavir.3KG281100, Pavir.3KG281200, Pavir.3KG281800, Pavir.3KG283100, Pavir.3KG283500, Pavir.3KG283600, Pavir.3KG283700, Pavir.3KG284200, Pavir.3KG284700, Pavir.3KG284900, Pavir.3KG285700, Pavir.3KG286300, Pavir.3KG287700, Pavir.3KG288600, Pavir.3KG289000, Pavir.3KG289200, Pavir.3KG289300, Pavir.3KG289800, Pavir.3KG290000, Pavir.3KG290600, Pavir.3KG290700, Pavir.3KG290800, Pavir.3KG290900, Pavir.3KG291400, Pavir.3KG291500,
Pavir.3KG291700, Pavir.3KG292600, Pavir.3KG293100, Pavir.3KG293200, Pavir.3KG294300, Pavir.3KG294600, Pavir.3KG294700, Pavir.3KG294800, Pavir.3KG295700, Pavir.3KG295900, Pavir.3KG296000, Pavir.3KG296300, Pavir.3KG296400, Pavir.3KG296700, Pavir.3KG297100, Pavir.3KG297400, Pavir.3KG298000, Pavir.3KG298100, Pavir.3KG298200, Pavir.3KG299200, Pavir.3KG299400, Pavir.3KG300300, Pavir.3KG300900, Pavir.3KG301400, Pavir.3KG301500,
Pavir.3KG301700, Pavir.3KG301800, Pavir.3KG302300, Pavir.3KG302400, Pavir.3KG303900, Pavir.3KG304200, Pavir.3KG307100, Pavir.3KG307600, Pavir.3KG307800, Pavir.3KG307900, Pavir.3KG308400, Pavir.3KG308500, Pavir.3KG308600, Pavir.3KG309700, Pavir.3KG309800, Pavir.3KG310500, Pavir.3KG310800, Pavir.3KG311000, Pavir.3KG311100, Pavir.3KG311500, Pavir.3KG311700, Pavir.3KG312200, Pavir.3KG312700, Pavir.3KG313900, Pavir.3KG316100,
Pavir.3KG317100, Pavir.3KG317200, Pavir.3KG317300, Pavir.3KG317400, Pavir.3KG318200, Pavir.3KG318600, Pavir.3KG319300, Pavir.3KG319400, Pavir.3KG319500, Pavir.3KG319700, Pavir.3KG319800, Pavir.3KG320300, Pavir.3KG321100, Pavir.3KG321200, Pavir.3KG321500, Pavir.3KG322200, Pavir.3KG322800, Pavir.3KG322900, Pavir.3KG324000, Pavir.3KG324100, Pavir.3KG324500, Pavir.3KG325100, Pavir.3KG325300, Pavir.3KG326000, Pavir.3KG326600,
Pavir.3KG326700, Pavir.3KG327500, Pavir.3KG327800, Pavir.3KG328500, Pavir.3KG328900, Pavir.3KG329500, Pavir.3KG329600, Pavir.3KG329700, Pavir.3KG330000, Pavir.3KG330200, Pavir.3KG330400, Pavir.3KG330900, Pavir.3KG331300, Pavir.3KG333000, Pavir.3KG333200, Pavir.3KG333400, Pavir.3KG333500, Pavir.3KG333600, Pavir.3KG333700, Pavir.3KG334600, Pavir.3KG335200, Pavir.3KG335300, Pavir.3KG335500, Pavir.3KG336100, Pavir.3KG336200,
Pavir.3KG336600, Pavir.3KG337500, Pavir.3KG338100, Pavir.3KG338200, Pavir.3KG338700, Pavir.3KG338900, Pavir.3KG339200, Pavir.3KG339600, Pavir.3KG339900, Pavir.3KG340100, Pavir.3KG340400, Pavir.3KG340500, Pavir.3KG340900, Pavir.3KG341600, Pavir.3KG341900, Pavir.3KG342000, Pavir.3KG342400, Pavir.3KG343300, Pavir.3KG346100, Pavir.3KG346200, Pavir.3KG346500, Pavir.3KG347200, Pavir.3KG347500, Pavir.3KG347700, Pavir.3KG347900,
Pavir.3KG352900, Pavir.3KG353900, Pavir.3KG354700, Pavir.3KG355200, Pavir.3KG355400, Pavir.3KG355500, Pavir.3KG356100, Pavir.3KG356200, Pavir.3KG356300, Pavir.3KG356600, Pavir.3KG356700, Pavir.3KG357400, Pavir.3KG357600, Pavir.3KG358400, Pavir.3KG358900, Pavir.3KG360200, Pavir.3KG360700, Pavir.3KG361200, Pavir.3KG362000, Pavir.3KG363000, Pavir.3KG363300, Pavir.3KG363900, Pavir.3KG364000, Pavir.3KG365400, Pavir.3KG366000,
Pavir.3KG366200, Pavir.3KG366300, Pavir.3KG366400, Pavir.3KG366600, Pavir.3KG367300, Pavir.3KG367400, Pavir.3KG367800, Pavir.3KG367900, Pavir.3KG368100, Pavir.3KG368600, Pavir.3KG369600, Pavir.3KG369700, Pavir.3KG369800, Pavir.3KG370600, Pavir.3KG370900, Pavir.3KG371100, Pavir.3KG371500, Pavir.3KG371600, Pavir.3KG373000, Pavir.3KG373200, Pavir.3KG373500, Pavir.3KG375100, Pavir.3KG375500, Pavir.3KG375600, Pavir.3KG375700,
Pavir.3KG376000, Pavir.3KG376100, Pavir.3KG376400, Pavir.3KG377100, Pavir.3KG377300, Pavir.3KG377700, Pavir.3KG379100, Pavir.3KG380000, Pavir.3KG381100, Pavir.3KG381500, Pavir.3KG382700, Pavir.3KG382800, Pavir.3KG383400, Pavir.3KG383700, Pavir.3KG384300, Pavir.3KG384700, Pavir.3KG385100, Pavir.3KG385900, Pavir.3KG386000, Pavir.3KG386400, Pavir.3KG388100, Pavir.3KG388400, Pavir.3KG388800, Pavir.3KG389400, Pavir.3KG389800,
Pavir.3KG389900, Pavir.3KG390300, Pavir.3KG392100, Pavir.3KG393700, Pavir.3KG394000, Pavir.3KG394200, Pavir.3KG394600, Pavir.3KG394800, Pavir.3KG396100, Pavir.3KG396900, Pavir.3KG397000, Pavir.3KG397400, Pavir.3KG397600, Pavir.3KG397900, Pavir.3KG399700, Pavir.3KG400900, Pavir.3KG401700, Pavir.3KG401800, Pavir.3KG402400, Pavir.3KG402500, Pavir.3KG403100, Pavir.3KG403300, Pavir.3KG403400, Pavir.3KG403800, Pavir.3KG404000,
Pavir.3KG404300, Pavir.3KG404600, Pavir.3KG404700, Pavir.3KG405200, Pavir.3KG406800, Pavir.3KG407000, Pavir.3KG408100, Pavir.3KG408300, Pavir.3KG408500, Pavir.3KG408600, Pavir.3KG409200, Pavir.3KG410200, Pavir.3KG411100, Pavir.3KG411300, Pavir.3KG412400, Pavir.3KG412500, Pavir.3KG412900, Pavir.3KG413500, Pavir.3KG414100, Pavir.3KG416000, Pavir.3KG416800, Pavir.3KG417300, Pavir.3KG417900, Pavir.3KG418700, Pavir.3KG419000,
Pavir.3KG419300, Pavir.3KG419700, Pavir.3KG422100, Pavir.3KG423200, Pavir.3KG423500, Pavir.3KG423600, Pavir.3KG424300, Pavir.3KG424500, Pavir.3KG424600, Pavir.3KG424900, Pavir.3KG425000, Pavir.3KG426600, Pavir.3KG428000, Pavir.3KG429000, Pavir.3KG430400, Pavir.3KG430800, Pavir.3KG430900, Pavir.3KG431100, Pavir.3KG431700, Pavir.3KG432300, Pavir.3KG432500, Pavir.3KG433500, Pavir.3KG433700, Pavir.3KG434600, Pavir.3KG436200,
Pavir.3KG436400, Pavir.3KG436700, Pavir.3KG436800, Pavir.3KG437400, Pavir.3KG438700, Pavir.3KG438900, Pavir.3KG439300, Pavir.3KG440100, Pavir.3KG440400, Pavir.3KG441100, Pavir.3KG442100, Pavir.3KG443300, Pavir.3KG443400, Pavir.3KG443700, Pavir.3KG443800, Pavir.3KG444000, Pavir.3KG445000, Pavir.3KG445300, Pavir.3KG445600, Pavir.3KG445800, Pavir.3KG446400, Pavir.3KG446800, Pavir.3KG447600, Pavir.3KG447700, Pavir.3KG447900,
Pavir.3KG448300, Pavir.3KG448400, Pavir.3KG448500, Pavir.3KG448700, Pavir.3KG449000, Pavir.3KG449100, Pavir.3KG450100, Pavir.3KG450700, Pavir.3KG450800, Pavir.3KG450900, Pavir.3KG451100, Pavir.3KG451700, Pavir.3KG452100, Pavir.3KG452300, Pavir.3KG452400, Pavir.3KG452500, Pavir.3KG453000, Pavir.3KG453100, Pavir.3KG453800, Pavir.3KG453900, Pavir.3KG454100, Pavir.3KG454200, Pavir.3KG454400, Pavir.3KG454600, Pavir.3KG454800,
Pavir.3KG454900, Pavir.3KG456000, Pavir.3KG456400, Pavir.3KG457200, Pavir.3KG457300, Pavir.3KG457400, Pavir.3KG457800, Pavir.3KG457900, Pavir.3KG458100, Pavir.3KG458200, Pavir.3KG458500, Pavir.3KG458600, Pavir.3KG458800, Pavir.3KG459400, Pavir.3KG459500, Pavir.3KG460000, Pavir.3KG460500, Pavir.3KG460600, Pavir.3KG461000, Pavir.3KG461300, Pavir.3KG461800, Pavir.3KG462400, Pavir.3KG462800, Pavir.3KG463500, Pavir.3KG463900,
Pavir.3KG464500, Pavir.3KG464800, Pavir.3KG464900, Pavir.3KG466000, Pavir.3KG466500, Pavir.3KG466800, Pavir.3KG467100, Pavir.3KG467300, Pavir.3KG467400, Pavir.3KG467800, Pavir.3KG468000, Pavir.3KG468900, Pavir.3KG469000, Pavir.3KG471100, Pavir.3KG472100, Pavir.3KG472700, Pavir.3KG473400, Pavir.3KG473900, Pavir.3KG474800, Pavir.3KG475700, Pavir.3KG476500, Pavir.3KG476600, Pavir.3KG477100, Pavir.3KG477200, Pavir.3KG477500,
Pavir.3KG477800, Pavir.3KG478300, Pavir.3KG479300, Pavir.3KG479500, Pavir.3KG479600, Pavir.3KG479800, Pavir.3KG480300, Pavir.3KG480400, Pavir.3KG481000, Pavir.3KG481900, Pavir.3KG483000, Pavir.3KG483100, Pavir.3KG483200, Pavir.3KG484100, Pavir.3KG484300, Pavir.3KG485200, Pavir.3KG485300, Pavir.3KG486500, Pavir.3KG486600, Pavir.3KG486800, Pavir.3KG487000, Pavir.3KG487300, Pavir.3KG487700, Pavir.3KG488000, Pavir.3KG488100,
Pavir.3KG489200, Pavir.3KG489900, Pavir.3KG490500, Pavir.3KG490700, Pavir.3KG491800, Pavir.3KG492400, Pavir.3KG492500, Pavir.3KG493200, Pavir.3KG493500, Pavir.3KG493600, Pavir.3KG493700, Pavir.3KG493800, Pavir.3KG494200, Pavir.3KG494700, Pavir.3KG495400, Pavir.3KG496100, Pavir.3KG496500, Pavir.3KG497100, Pavir.3KG497500, Pavir.3KG498200, Pavir.3KG498800, Pavir.3KG498900, Pavir.3KG499000, Pavir.3KG499200, Pavir.3KG499500,
Pavir.3KG499800, Pavir.3KG500600, Pavir.3KG502700, Pavir.3KG502900, Pavir.3KG503200, Pavir.3KG503300, Pavir.3KG503400, Pavir.3KG504400, Pavir.3KG504700, Pavir.3KG505900, Pavir.3KG506400, Pavir.3KG506900, Pavir.3KG507000, Pavir.3KG507100, Pavir.3KG507400, Pavir.3KG507800, Pavir.3KG508500, Pavir.3KG508800, Pavir.3KG510200, Pavir.3KG510500, Pavir.3KG511600, Pavir.3KG512200, Pavir.3KG512400, Pavir.3KG512500, Pavir.3KG512700,
Pavir.3KG513200, Pavir.3KG513400, Pavir.3KG513500, Pavir.3KG513700, Pavir.3KG513800, Pavir.3KG514200, Pavir.3KG514800, Pavir.3KG515000, Pavir.3KG515200, Pavir.3KG515700, Pavir.3KG516100, Pavir.3KG516700, Pavir.3KG516900, Pavir.3KG517600, Pavir.3KG518100, Pavir.3KG518400, Pavir.3KG519900, Pavir.3KG520100, Pavir.3KG520400, Pavir.3KG520700, Pavir.3KG520900, Pavir.3KG522100, Pavir.3KG522200, Pavir.3KG524000, Pavir.3KG524100,
Pavir.3KG524200, Pavir.3KG524500, Pavir.3KG524800, Pavir.3KG525200, Pavir.3KG525500, Pavir.3KG525900, Pavir.3KG526000, Pavir.3KG526400, Pavir.3KG526600, Pavir.3KG526900, Pavir.3KG527100, Pavir.3KG527200, Pavir.3KG527600, Pavir.3KG528200, Pavir.3KG528300, Pavir.3KG528700, Pavir.3KG529000, Pavir.3KG529600, Pavir.3KG529800, Pavir.3KG529900, Pavir.3KG530100, Pavir.3KG530200, Pavir.3KG530300, Pavir.3KG530900, Pavir.3KG531000,
Pavir.3KG531100, Pavir.3KG531500, Pavir.3KG531600, Pavir.3KG532400, Pavir.3KG532900, Pavir.3KG533200, Pavir.3KG533500, Pavir.3KG533900, Pavir.3KG535400, Pavir.3KG535500, Pavir.3KG536600, Pavir.3KG537000, Pavir.3KG537400, Pavir.3KG537500, Pavir.3KG537700, Pavir.3KG537800, Pavir.3KG538000, Pavir.3KG538200, Pavir.3KG538400, Pavir.3KG538500, Pavir.3KG538700, Pavir.3KG539900, Pavir.3KG540700, Pavir.3KG540800, Pavir.3KG541400,
Pavir.3KG541700, Pavir.3KG542300, Pavir.3KG542500, Pavir.3KG542800, Pavir.3KG542900, Pavir.3KG543000, Pavir.3KG543400, Pavir.3KG543600, Pavir.3KG543800, Pavir.3KG543900, Pavir.3KG544000, Pavir.3KG544100, Pavir.3KG544500, Pavir.3KG545000, Pavir.3KG545100, Pavir.3KG546600, Pavir.3KG546700, Pavir.3KG546800, Pavir.3KG547400, Pavir.3KG547600, Pavir.3KG548100, Pavir.3KG548400, Pavir.3KG548500, Pavir.3KG548600, Pavir.3KG548900,
Pavir.3KG549100, Pavir.3KG549600, Pavir.3KG550300, Pavir.3KG550800, Pavir.3KG551600, Pavir.3KG552000, Pavir.3KG552100, Pavir.3KG552500, Pavir.3KG554200, Pavir.3KG554500, Pavir.3KG554800, Pavir.3KG554900, Pavir.3KG555000, Pavir.3KG555700, Pavir.3KG556000, Pavir.3KG556700, Pavir.3KG557100, Pavir.3KG557400, Pavir.3KG558700, Pavir.3KG558900, Pavir.3KG559000, Pavir.3KG559100, Pavir.3KG559400, Pavir.3KG559500, Pavir.3KG559600,
Pavir.3KG559700, Pavir.3KG560300, Pavir.3KG560400, Pavir.3KG560600, Pavir.3KG560800, Pavir.3KG561000, Pavir.3KG561300, Pavir.3KG562200, Pavir.3KG562400, Pavir.3KG562700, Pavir.3KG563100, Pavir.3KG563300, Pavir.3KG563800, Pavir.3KG564000, Pavir.3KG564200, Pavir.3KG565000, Pavir.3KG565800, Pavir.3KG566000, Pavir.3KG566400, Pavir.3KG566500, Pavir.3KG567700, Pavir.3KG567800, Pavir.3KG567900, Pavir.3KG568000, Pavir.3KG571600,
Pavir.3KG571700, Pavir.3KG572700, Pavir.3KG572900, Pavir.3KG573200, Pavir.3KG573300, Pavir.3KG573900, Pavir.3KG574200, Pavir.3KG574400, Pavir.3KG575200, Pavir.3KG575900, Pavir.3KG576500, Pavir.3KG576700, Pavir.3NG002000, Pavir.3NG002600, Pavir.3NG003100, Pavir.3NG003500, Pavir.3NG004200, Pavir.3NG004800, Pavir.3NG005200, Pavir.3NG005300, Pavir.3NG005800, Pavir.3NG006500, Pavir.3NG006800, Pavir.3NG007700, Pavir.3NG009500,
Pavir.3NG009800, Pavir.3NG011000, Pavir.3NG013400, Pavir.3NG013700, Pavir.3NG014500, Pavir.3NG015400, Pavir.3NG015800, Pavir.3NG015900, Pavir.3NG016000, Pavir.3NG016700, Pavir.3NG017500, Pavir.3NG018300, Pavir.3NG019000, Pavir.3NG019200, Pavir.3NG019300, Pavir.3NG020300, Pavir.3NG020500, Pavir.3NG021000, Pavir.3NG021100, Pavir.3NG021700, Pavir.3NG021900, Pavir.3NG022100, Pavir.3NG022400, Pavir.3NG022700, Pavir.3NG022900,
Pavir.3NG023200, Pavir.3NG023300, Pavir.3NG023900, Pavir.3NG025000, Pavir.3NG025100, Pavir.3NG025900, Pavir.3NG026400, Pavir.3NG026800, Pavir.3NG027100, Pavir.3NG027400, Pavir.3NG028800, Pavir.3NG029000, Pavir.3NG029200, Pavir.3NG030000, Pavir.3NG031100, Pavir.3NG031400, Pavir.3NG031500, Pavir.3NG031700, Pavir.3NG032100, Pavir.3NG032200, Pavir.3NG035100, Pavir.3NG035200, Pavir.3NG035300, Pavir.3NG036000, Pavir.3NG036200,
Pavir.3NG036400, Pavir.3NG036600, Pavir.3NG036800, Pavir.3NG037000, Pavir.3NG037100, Pavir.3NG037700, Pavir.3NG038100, Pavir.3NG038600, Pavir.3NG039200, Pavir.3NG039300, Pavir.3NG039900, Pavir.3NG040000, Pavir.3NG041800, Pavir.3NG042500, Pavir.3NG042900, Pavir.3NG043000, Pavir.3NG043200, Pavir.3NG044100, Pavir.3NG044500, Pavir.3NG045100, Pavir.3NG045200, Pavir.3NG045500, Pavir.3NG045800, Pavir.3NG045900, Pavir.3NG046100,
Pavir.3NG046200, Pavir.3NG046700, Pavir.3NG047100, Pavir.3NG047200, Pavir.3NG048300, Pavir.3NG049900, Pavir.3NG050200, Pavir.3NG050900, Pavir.3NG051000, Pavir.3NG051500, Pavir.3NG051600, Pavir.3NG051700, Pavir.3NG052000, Pavir.3NG052400, Pavir.3NG052600, Pavir.3NG052700, Pavir.3NG052800, Pavir.3NG053400, Pavir.3NG054300, Pavir.3NG054400, Pavir.3NG054500, Pavir.3NG054800, Pavir.3NG055600, Pavir.3NG055700, Pavir.3NG056000,
Pavir.3NG056900, Pavir.3NG059000, Pavir.3NG059100, Pavir.3NG059200, Pavir.3NG059300, Pavir.3NG059400, Pavir.3NG059600, Pavir.3NG059800, Pavir.3NG060000, Pavir.3NG060300, Pavir.3NG061400, Pavir.3NG063500, Pavir.3NG064200, Pavir.3NG064800, Pavir.3NG066400, Pavir.3NG067200, Pavir.3NG068000, Pavir.3NG068400, Pavir.3NG068800, Pavir.3NG070100, Pavir.3NG070600, Pavir.3NG070800, Pavir.3NG070900, Pavir.3NG071400, Pavir.3NG071500,
Pavir.3NG072700, Pavir.3NG073300, Pavir.3NG073400, Pavir.3NG074000, Pavir.3NG074300, Pavir.3NG074500, Pavir.3NG074700, Pavir.3NG076000, Pavir.3NG076100, Pavir.3NG076400, Pavir.3NG076500, Pavir.3NG077000, Pavir.3NG077200, Pavir.3NG078000, Pavir.3NG079200, Pavir.3NG079500, Pavir.3NG080300, Pavir.3NG080900, Pavir.3NG081100, Pavir.3NG081500, Pavir.3NG081800, Pavir.3NG082100, Pavir.3NG082200, Pavir.3NG082300, Pavir.3NG082700,
Pavir.3NG083000, Pavir.3NG084500, Pavir.3NG084600, Pavir.3NG085300, Pavir.3NG087400, Pavir.3NG087500, Pavir.3NG087600, Pavir.3NG088800, Pavir.3NG088900, Pavir.3NG089500, Pavir.3NG090000, Pavir.3NG090600, Pavir.3NG092500, Pavir.3NG093000, Pavir.3NG093700, Pavir.3NG093800, Pavir.3NG093900, Pavir.3NG097600, Pavir.3NG097700, Pavir.3NG098100, Pavir.3NG098300, Pavir.3NG098400, Pavir.3NG098500, Pavir.3NG099700, Pavir.3NG100400,
Pavir.3NG100500, Pavir.3NG101200, Pavir.3NG101300, Pavir.3NG101800, Pavir.3NG102700, Pavir.3NG102800, Pavir.3NG102900, Pavir.3NG103500, Pavir.3NG104200, Pavir.3NG105000, Pavir.3NG105400, Pavir.3NG105500, Pavir.3NG106100, Pavir.3NG106300, Pavir.3NG107600, Pavir.3NG108100, Pavir.3NG108200, Pavir.3NG108400, Pavir.3NG108700, Pavir.3NG110000, Pavir.3NG110300, Pavir.3NG110400, Pavir.3NG111400, Pavir.3NG111600, Pavir.3NG112300,
Pavir.3NG112400, Pavir.3NG112600, Pavir.3NG114400, Pavir.3NG114500, Pavir.3NG115500, Pavir.3NG115700, Pavir.3NG116300, Pavir.3NG116800, Pavir.3NG116900, Pavir.3NG117000, Pavir.3NG117600, Pavir.3NG118000, Pavir.3NG118500, Pavir.3NG119200, Pavir.3NG119400, Pavir.3NG119900, Pavir.3NG121200, Pavir.3NG121300, Pavir.3NG122200, Pavir.3NG123500, Pavir.3NG123700, Pavir.3NG123800, Pavir.3NG124000, Pavir.3NG124300, Pavir.3NG124500
